A KEGG organism pathway
Organism: Oceanidesulfovibrio marinus (Prokaryotes > Bacteria > Thermodesulfobacteriota > Oceanidesulfovibrio)
Projected from a reference pathway through KEGG orthologs, so not all of it need apply to this organism.

[Reactions]
* Hydrogen selenide => Selenophosphoric acid. ATP + Hydrogen selenide + H2O <=> AMP + Selenophosphoric acid + Orthophosphate (R03595, EC 2.7.9.3). Catalysed by selenide, water dikinase: selD (E8L03_01495).
* L-Seryl-tRNA(Sec) + Selenophosphoric acid => L-Selenocysteinyl-tRNA(Sec). L-Seryl-tRNA(Sec) + Selenophosphoric acid <=> L-Selenocysteinyl-tRNA(Sec) + Orthophosphate (R08219, EC 2.9.1.1). Catalysed by L-seryl-tRNA(Ser) seleniumtransferase: E8L03_10850.
* Selenate => Adenylyl selenate. ATP + Selenate <=> Diphosphate + Adenylyl selenate (R04929, EC 2.7.7.4). Catalysed by sulfate adenylyltransferase: sat (E8L03_09660).
* L-Selenocysteine => L-Selenocystathionine. O-Phosphorylhomoserine + L-Selenocysteine <=> L-Selenocystathionine + Orthophosphate (R04944, EC 2.5.1.48). Catalysed by cystathionine gamma-synthase: E8L03_07280.
* Selenohomocysteine => L-Selenomethionine. Selenohomocysteine + 5-Methyltetrahydropteroyltri-L-glutamate <=> L-Selenomethionine + Tetrahydropteroyltri-L-glutamate (R09365, EC 2.1.1.13, 2.1.1.14). Catalysed by 5-methyltetrahydrofolate--homocysteine methyltransferase: E8L03_04845; 5-methyltetrahydropteroyltriglutamate--homocysteine methyltransferase: metE (E8L03_19285).
* L-Selenomethionine => Selenomethionyl-tRNA(Met). ATP + L-Selenomethionine + tRNA(Met) <=> AMP + Diphosphate + Selenomethionyl-tRNA(Met) (R04773, EC 6.1.1.10). Catalysed by methionyl-tRNA synthetase: metG (E8L03_00845).
* L-Selenocysteine => L-Selenocystathionine. O-Succinyl-L-homoserine + L-Selenocysteine <=> L-Selenocystathionine + Succinate (R04946, EC 2.5.1.48). Catalysed by cystathionine gamma-synthase: E8L03_07280.
* Selenite => Hydrogen selenide. Hydrogen selenide + 3 NADP+ + 3 H2O <=> Selenite + 3 NADPH + 5 H+ (R03596, EC 1.8.1.9). Catalysed by thioredoxin reductase (NADPH): trxB (E8L03_00880), trxB (E8L03_04435), E8L03_04670, E8L03_13125, E8L03_13650.
* Methylselenic acid => Methaneselenol. 2 NADPH + 2 H+ + Methylselenic acid <=> 2 NADP+ + 2 H2O + Methaneselenol (R09372, EC 1.8.1.9). Catalysed by thioredoxin reductase (NADPH): trxB, E8L03_04670, E8L03_13125, E8L03_13650.

This pathway is Selenocompound metabolism - Oceanidesulfovibrio marinus.
KEGG pathway dms00450
Class: Metabolism > Metabolism of other amino acids
